Alginate biosynthesis in Deinococcus aerius

Class: Glycan biosynthesis. Proteins placed by automatic annotation (unreviewed entries).

Other members. Genes: DAERI_120055 (A0A2I9CY54), DAERI_120056 (A0A2I9CY56), DAERI_120058 (A0A2I9E0N7)
